Glycerophospholipid metabolism in Henningerozyma blattae (part 6 of 7)
Subsystem of ecModel_batch (Yeast-Species-GEMs, ec_Tetrapisispora_blattae_GEM), a genome-scale metabolic model of Henningerozyma blattae. It holds 810 reactions and 39 genes.

- 1-acylglycerophosphocholine (18:0) + cardiolipin (1-18:1, 2-18:1, 3-18:0, 4-16:1) -> monolysocardiolipin (2-18:1, 3-18:0, 4-16:1) + phosphatidylcholine (1-18:0, 2-18:1) in the mitochondrial membrane. MLCL (2-18:1, 3-18:0, 4-16:1):PC (1-18:0, 2-18:1) acyltransferase, mitochondrial membrane (reversible) (EC 2.3.1.23), encoded by TAZ1 [I2H1E2_TETBL].
- monolysocardiolipin (2-18:1, 3-16:1, 4-18:1) + phosphatidylcholine (1-18:0, 2-18:1) -> 1-acylglycerophosphocholine (18:0) + cardiolipin (1-18:1, 2-18:1, 3-16:1, 4-18:1) in the mitochondrial membrane. MLCL (2-18:1, 3-16:1, 4-18:1):PC (1-18:0, 2-18:1) acyltransferase, mitochondrial membrane (EC 2.3.1.23), encoded by TAZ1 [I2H1E2_TETBL].
- 1-acylglycerophosphocholine (18:0) + cardiolipin (1-18:1, 2-18:1, 3-18:1, 4-16:1) -> monolysocardiolipin (2-18:1, 3-18:1, 4-16:1) + phosphatidylcholine (1-18:0, 2-18:1) in the mitochondrial membrane. MLCL (2-18:1, 3-18:1, 4-16:1):PC (1-18:0, 2-18:1) acyltransferase, mitochondrial membrane (reversible) (EC 2.3.1.23), encoded by TAZ1 [I2H1E2_TETBL].
- monolysocardiolipin (1-16:0, 2-16:1, 4-16:1) + phosphatidylcholine (1-18:0, 2-18:1) -> cardiolipin (1-16:0, 2-16:1, 3-18:1, 4-16:1) + 1-acylglycerophosphocholine (18:0) in the mitochondrial membrane. MLCL (1-16:0, 2-16:1, 4-16:1):PC (1-18:0, 2-18:1) acyltransferase, mitochondrial membrane (EC 2.3.1.23), encoded by TAZ1 [I2H1E2_TETBL].
- H2O + cardiolipin (1-16:0, 2-16:1, 3-18:1, 4-16:1) -> H+ + palmitate + monolysocardiolipin (2-16:1, 3-18:1, 4-16:1) in the mitochondrial membrane. CL (1-16:0, 2-16:1, 3-18:1, 4-16:1) phospholipase (1-position), mitochondrial membrane (EC 3.5.1.-), encoded by CLD1 [I2H681_TETBL].
- cardiolipin (1-16:0, 2-16:1, 3-18:1, 4-16:1) + 1-acylglycerophosphocholine (16:0) -> monolysocardiolipin (1-16:0, 2-16:1, 4-16:1) + phosphatidylcholine (1-16:0, 2-18:1) in the mitochondrial membrane. MLCL (1-16:0, 2-16:1, 4-16:1):PC (1-16:0, 2-18:1) acyltransferase, mitochondrial membrane (reversible) (EC 2.3.1.23), encoded by TAZ1 [I2H1E2_TETBL].
- monolysocardiolipin (1-16:0, 2-16:1, 4-16:1) + phosphatidylcholine (1-16:0, 2-16:1) -> cardiolipin (1-16:0, 2-16:1, 3-16:1, 4-16:1) + 1-acylglycerophosphocholine (16:0) in the mitochondrial membrane. MLCL (1-16:0, 2-16:1, 4-16:1):PC (1-16:0, 2-16:1) acyltransferase, mitochondrial membrane (EC 2.3.1.23), encoded by TAZ1 [I2H1E2_TETBL].
- H2O + cardiolipin (1-16:0, 2-16:1, 3-16:1, 4-16:1) -> H+ + palmitate + monolysocardiolipin (2-16:1, 3-16:1, 4-16:1) in the mitochondrial membrane. CL (1-16:0, 2-16:1, 3-16:1, 4-16:1) phospholipase (1-position), mitochondrial membrane (EC 3.5.1.-), encoded by CLD1 [I2H681_TETBL].
- cardiolipin (1-16:0, 2-16:1, 3-16:1, 4-16:1) + 1-acylglycerophosphocholine (16:0) -> monolysocardiolipin (1-16:0, 2-16:1, 4-16:1) + phosphatidylcholine (1-16:0, 2-16:1) in the mitochondrial membrane. MLCL (1-16:0, 2-16:1, 4-16:1):PC (1-16:0, 2-16:1) acyltransferase, mitochondrial membrane (reversible) (EC 2.3.1.23), encoded by TAZ1 [I2H1E2_TETBL].
- monolysocardiolipin (1-16:0, 2-16:1, 4-16:1) + phosphatidylcholine (1-16:1, 2-16:1) -> cardiolipin (1-16:0, 2-16:1, 3-16:1, 4-16:1) + 1-acylglycerophosphocholine (16:1) in the mitochondrial membrane. MLCL (1-16:0, 2-16:1, 4-16:1):PC (1-16:1, 2-16:1) acyltransferase, mitochondrial membrane (EC 2.3.1.23), encoded by TAZ1 [I2H1E2_TETBL].
- cardiolipin (1-16:0, 2-16:1, 3-16:1, 4-16:1) + 1-acylglycerophosphocholine (16:1) -> monolysocardiolipin (1-16:0, 2-16:1, 4-16:1) + phosphatidylcholine (1-16:1, 2-16:1) in the mitochondrial membrane. MLCL (1-16:0, 2-16:1, 4-16:1):PC (1-16:1, 2-16:1) acyltransferase, mitochondrial membrane (reversible) (EC 2.3.1.23), encoded by TAZ1 [I2H1E2_TETBL].
- monolysocardiolipin (1-16:0, 2-16:1, 4-16:1) + phosphatidylcholine (1-18:0, 2-16:1) -> cardiolipin (1-16:0, 2-16:1, 3-16:1, 4-16:1) + 1-acylglycerophosphocholine (18:0) in the mitochondrial membrane. MLCL (1-16:0, 2-16:1, 4-16:1):PC (1-18:0, 2-16:1) acyltransferase, mitochondrial membrane (EC 2.3.1.23), encoded by TAZ1 [I2H1E2_TETBL].
- cardiolipin (1-16:0, 2-16:1, 3-16:1, 4-16:1) + 1-acylglycerophosphocholine (18:0) -> monolysocardiolipin (1-16:0, 2-16:1, 4-16:1) + phosphatidylcholine (1-18:0, 2-16:1) in the mitochondrial membrane. MLCL (1-16:0, 2-16:1, 4-16:1):PC (1-18:0, 2-16:1) acyltransferase, mitochondrial membrane (reversible) (EC 2.3.1.23), encoded by TAZ1 [I2H1E2_TETBL].
- monolysocardiolipin (1-16:0, 2-16:1, 4-16:1) + phosphatidylcholine (1-18:1, 2-16:1) -> cardiolipin (1-16:0, 2-16:1, 3-16:1, 4-16:1) + 1-acylglycerophosphocholine (18:1) in the mitochondrial membrane. MLCL (1-16:0, 2-16:1, 4-16:1):PC (1-18:1, 2-16:1) acyltransferase, mitochondrial membrane (EC 2.3.1.23), encoded by TAZ1 [I2H1E2_TETBL].
- cardiolipin (1-16:0, 2-16:1, 3-16:1, 4-16:1) + 1-acylglycerophosphocholine (18:1) -> monolysocardiolipin (1-16:0, 2-16:1, 4-16:1) + phosphatidylcholine (1-18:1, 2-16:1) in the mitochondrial membrane. MLCL (1-16:0, 2-16:1, 4-16:1):PC (1-18:1, 2-16:1) acyltransferase, mitochondrial membrane (reversible) (EC 2.3.1.23), encoded by TAZ1 [I2H1E2_TETBL].
- monolysocardiolipin (1-16:0, 2-16:1, 4-16:1) + phosphatidylcholine (1-16:0, 2-18:1) -> cardiolipin (1-16:0, 2-16:1, 3-18:1, 4-16:1) + 1-acylglycerophosphocholine (16:0) in the mitochondrial membrane. MLCL (1-16:0, 2-16:1, 4-16:1):PC (1-16:0, 2-18:1) acyltransferase, mitochondrial membrane (EC 2.3.1.23), encoded by TAZ1 [I2H1E2_TETBL].
- cardiolipin (1-16:0, 2-16:1, 3-18:1, 4-16:1) + 1-acylglycerophosphocholine (16:1) -> monolysocardiolipin (1-16:0, 2-16:1, 4-16:1) + phosphatidylcholine (1-16:1, 2-18:1) in the mitochondrial membrane. MLCL (1-16:0, 2-16:1, 4-16:1):PC (1-16:1, 2-18:1) acyltransferase, mitochondrial membrane (reversible) (EC 2.3.1.23), encoded by TAZ1 [I2H1E2_TETBL].
- monolysocardiolipin (1-16:0, 2-16:1, 4-16:1) + phosphatidylcholine (1-16:1, 2-18:1) -> cardiolipin (1-16:0, 2-16:1, 3-18:1, 4-16:1) + 1-acylglycerophosphocholine (16:1) in the mitochondrial membrane. MLCL (1-16:0, 2-16:1, 4-16:1):PC (1-16:1, 2-18:1) acyltransferase, mitochondrial membrane (EC 2.3.1.23), encoded by TAZ1 [I2H1E2_TETBL].
- cardiolipin (1-16:0, 2-16:1, 3-18:1, 4-16:1) + 1-acylglycerophosphocholine (18:0) -> monolysocardiolipin (1-16:0, 2-16:1, 4-16:1) + phosphatidylcholine (1-18:0, 2-18:1) in the mitochondrial membrane. MLCL (1-16:0, 2-16:1, 4-16:1):PC (1-18:0, 2-18:1) acyltransferase, mitochondrial membrane (reversible) (EC 2.3.1.23), encoded by TAZ1 [I2H1E2_TETBL].
- monolysocardiolipin (1-16:0, 2-16:1, 4-16:1) + phosphatidylcholine (1-18:1, 2-18:1) -> cardiolipin (1-16:0, 2-16:1, 3-18:1, 4-16:1) + 1-acylglycerophosphocholine (18:1) in the mitochondrial membrane. MLCL (1-16:0, 2-16:1, 4-16:1):PC (1-18:1, 2-18:1) acyltransferase, mitochondrial membrane (EC 2.3.1.23), encoded by TAZ1 [I2H1E2_TETBL].
- cardiolipin (1-16:0, 2-16:1, 3-18:1, 4-16:1) + 1-acylglycerophosphocholine (18:1) -> monolysocardiolipin (1-16:0, 2-16:1, 4-16:1) + phosphatidylcholine (1-18:1, 2-18:1) in the mitochondrial membrane. MLCL (1-16:0, 2-16:1, 4-16:1):PC (1-18:1, 2-18:1) acyltransferase, mitochondrial membrane (reversible) (EC 2.3.1.23), encoded by TAZ1 [I2H1E2_TETBL].
- monolysocardiolipin (2-18:1, 3-16:0, 4-18:1) + phosphatidylcholine (1-18:1, 2-18:1) -> 1-acylglycerophosphocholine (18:1) + cardiolipin (1-18:1, 2-18:1, 3-16:0, 4-18:1) in the mitochondrial membrane. MLCL (2-18:1, 3-16:0, 4-18:1):PC (1-18:1, 2-18:1) acyltransferase, mitochondrial membrane (EC 2.3.1.23), encoded by TAZ1 [I2H1E2_TETBL].
- 1-acylglycerophosphocholine (18:1) + cardiolipin (1-18:1, 2-18:1, 3-18:1, 4-16:1) -> monolysocardiolipin (2-18:1, 3-18:1, 4-16:1) + phosphatidylcholine (1-18:1, 2-18:1) in the mitochondrial membrane. MLCL (2-18:1, 3-18:1, 4-16:1):PC (1-18:1, 2-18:1) acyltransferase, mitochondrial membrane (reversible) (EC 2.3.1.23), encoded by TAZ1 [I2H1E2_TETBL].
- monolysocardiolipin (2-18:1, 3-16:1, 4-18:1) + phosphatidylcholine (1-18:1, 2-18:1) -> 1-acylglycerophosphocholine (18:1) + cardiolipin (1-18:1, 2-18:1, 3-16:1, 4-18:1) in the mitochondrial membrane. MLCL (2-18:1, 3-16:1, 4-18:1):PC (1-18:1, 2-18:1) acyltransferase, mitochondrial membrane (EC 2.3.1.23), encoded by TAZ1 [I2H1E2_TETBL].
- 1-acylglycerophosphocholine (18:1) + cardiolipin (1-18:1, 2-18:1, 3-16:0, 4-18:1) -> monolysocardiolipin (2-18:1, 3-16:0, 4-18:1) + phosphatidylcholine (1-18:1, 2-18:1) in the mitochondrial membrane. MLCL (2-18:1, 3-16:0, 4-18:1):PC (1-18:1, 2-18:1) acyltransferase, mitochondrial membrane (reversible) (EC 2.3.1.23), encoded by TAZ1 [I2H1E2_TETBL].
- monolysocardiolipin (1-16:0, 2-16:1, 4-18:1) + phosphatidylcholine (1-18:1, 2-18:1) -> 1-acylglycerophosphocholine (18:1) + cardiolipin (1-16:0, 2-16:1, 3-18:1, 4-18:1) in the mitochondrial membrane. MLCL (1-16:0, 2-16:1, 4-18:1):PC (1-18:1, 2-18:1) acyltransferase, mitochondrial membrane (EC 2.3.1.23), encoded by TAZ1 [I2H1E2_TETBL].
- 1-acylglycerophosphocholine (18:1) + cardiolipin (1-18:1, 2-18:1, 3-16:1, 4-18:1) -> monolysocardiolipin (2-18:1, 3-16:1, 4-18:1) + phosphatidylcholine (1-18:1, 2-18:1) in the mitochondrial membrane. MLCL (2-18:1, 3-16:1, 4-18:1):PC (1-18:1, 2-18:1) acyltransferase, mitochondrial membrane (reversible) (EC 2.3.1.23), encoded by TAZ1 [I2H1E2_TETBL].
- monolysocardiolipin (2-18:1, 3-16:1, 4-18:1) + phosphatidylcholine (1-16:0, 2-18:1) -> 1-acylglycerophosphocholine (16:0) + cardiolipin (1-18:1, 2-18:1, 3-16:1, 4-18:1) in the mitochondrial membrane. MLCL (2-18:1, 3-16:1, 4-18:1):PC (1-16:0, 2-18:1) acyltransferase, mitochondrial membrane (EC 2.3.1.23), encoded by TAZ1 [I2H1E2_TETBL].
- 1-acylglycerophosphocholine (16:0) + cardiolipin (1-18:1, 2-18:1, 3-16:1, 4-18:1) -> monolysocardiolipin (2-18:1, 3-16:1, 4-18:1) + phosphatidylcholine (1-16:0, 2-18:1) in the mitochondrial membrane. MLCL (2-18:1, 3-16:1, 4-18:1):PC (1-16:0, 2-18:1) acyltransferase, mitochondrial membrane (reversible) (EC 2.3.1.23), encoded by TAZ1 [I2H1E2_TETBL].
- monolysocardiolipin (2-18:1, 3-16:1, 4-18:1) + phosphatidylcholine (1-16:1, 2-18:1) -> 1-acylglycerophosphocholine (16:1) + cardiolipin (1-18:1, 2-18:1, 3-16:1, 4-18:1) in the mitochondrial membrane. MLCL (2-18:1, 3-16:1, 4-18:1):PC (1-16:1, 2-18:1) acyltransferase, mitochondrial membrane (EC 2.3.1.23), encoded by TAZ1 [I2H1E2_TETBL].
- 1-acylglycerophosphocholine (16:1) + cardiolipin (1-18:1, 2-18:1, 3-16:1, 4-18:1) -> monolysocardiolipin (2-18:1, 3-16:1, 4-18:1) + phosphatidylcholine (1-16:1, 2-18:1) in the mitochondrial membrane. MLCL (2-18:1, 3-16:1, 4-18:1):PC (1-16:1, 2-18:1) acyltransferase, mitochondrial membrane (reversible) (EC 2.3.1.23), encoded by TAZ1 [I2H1E2_TETBL].
- monolysocardiolipin (1-16:0, 2-16:1, 4-18:1) + phosphatidylcholine (1-16:1, 2-18:1) -> 1-acylglycerophosphocholine (16:1) + cardiolipin (1-16:0, 2-16:1, 3-18:1, 4-18:1) in the mitochondrial membrane. MLCL (1-16:0, 2-16:1, 4-18:1):PC (1-16:1, 2-18:1) acyltransferase, mitochondrial membrane (EC 2.3.1.23), encoded by TAZ1 [I2H1E2_TETBL].
- cardiolipin (1-16:0, 2-16:1, 3-16:1, 4-18:1) + 1-acylglycerophosphocholine (16:1) -> monolysocardiolipin (1-16:0, 2-16:1, 4-18:1) + phosphatidylcholine (1-16:1, 2-16:1) in the mitochondrial membrane. MLCL (1-16:0, 2-16:1, 4-18:1):PC (1-16:1, 2-16:1) acyltransferase, mitochondrial membrane (reversible) (EC 2.3.1.23), encoded by TAZ1 [I2H1E2_TETBL].
- monolysocardiolipin (1-16:0, 2-16:1, 4-18:1) + phosphatidylcholine (1-16:0, 2-16:1) -> cardiolipin (1-16:0, 2-16:1, 3-16:1, 4-18:1) + 1-acylglycerophosphocholine (16:0) in the mitochondrial membrane. MLCL (1-16:0, 2-16:1, 4-18:1):PC (1-16:0, 2-16:1) acyltransferase, mitochondrial membrane (EC 2.3.1.23), encoded by TAZ1 [I2H1E2_TETBL].
- H2O + cardiolipin (1-16:0, 2-16:1, 3-16:1, 4-18:1) -> H+ + palmitate + monolysocardiolipin (2-16:1, 3-16:1, 4-18:1) in the mitochondrial membrane. CL (1-16:0, 2-16:1, 3-16:1, 4-18:1) phospholipase (1-position), mitochondrial membrane (EC 3.5.1.-), encoded by CLD1 [I2H681_TETBL].
- cardiolipin (1-16:0, 2-16:1, 3-16:1, 4-18:1) + 1-acylglycerophosphocholine (16:0) -> monolysocardiolipin (1-16:0, 2-16:1, 4-18:1) + phosphatidylcholine (1-16:0, 2-16:1) in the mitochondrial membrane. MLCL (1-16:0, 2-16:1, 4-18:1):PC (1-16:0, 2-16:1) acyltransferase, mitochondrial membrane (reversible) (EC 2.3.1.23), encoded by TAZ1 [I2H1E2_TETBL].
- monolysocardiolipin (1-16:0, 2-16:1, 4-18:1) + phosphatidylcholine (1-16:1, 2-16:1) -> cardiolipin (1-16:0, 2-16:1, 3-16:1, 4-18:1) + 1-acylglycerophosphocholine (16:1) in the mitochondrial membrane. MLCL (1-16:0, 2-16:1, 4-18:1):PC (1-16:1, 2-16:1) acyltransferase, mitochondrial membrane (EC 2.3.1.23), encoded by TAZ1 [I2H1E2_TETBL].
- cardiolipin (1-16:0, 2-16:1, 3-16:1, 4-18:1) + 1-acylglycerophosphocholine (18:0) -> monolysocardiolipin (1-16:0, 2-16:1, 4-18:1) + phosphatidylcholine (1-18:0, 2-16:1) in the mitochondrial membrane. MLCL (1-16:0, 2-16:1, 4-18:1):PC (1-18:0, 2-16:1) acyltransferase, mitochondrial membrane (reversible) (EC 2.3.1.23), encoded by TAZ1 [I2H1E2_TETBL].
- monolysocardiolipin (1-16:0, 2-16:1, 4-18:1) + phosphatidylcholine (1-18:0, 2-16:1) -> cardiolipin (1-16:0, 2-16:1, 3-16:1, 4-18:1) + 1-acylglycerophosphocholine (18:0) in the mitochondrial membrane. MLCL (1-16:0, 2-16:1, 4-18:1):PC (1-18:0, 2-16:1) acyltransferase, mitochondrial membrane (EC 2.3.1.23), encoded by TAZ1 [I2H1E2_TETBL].
- cardiolipin (1-16:0, 2-16:1, 3-16:1, 4-18:1) + 1-acylglycerophosphocholine (18:1) -> monolysocardiolipin (1-16:0, 2-16:1, 4-18:1) + phosphatidylcholine (1-18:1, 2-16:1) in the mitochondrial membrane. MLCL (1-16:0, 2-16:1, 4-18:1):PC (1-18:1, 2-16:1) acyltransferase, mitochondrial membrane (reversible) (EC 2.3.1.23), encoded by TAZ1 [I2H1E2_TETBL].
- monolysocardiolipin (1-16:0, 2-16:1, 4-18:1) + phosphatidylcholine (1-18:1, 2-16:1) -> cardiolipin (1-16:0, 2-16:1, 3-16:1, 4-18:1) + 1-acylglycerophosphocholine (18:1) in the mitochondrial membrane. MLCL (1-16:0, 2-16:1, 4-18:1):PC (1-18:1, 2-16:1) acyltransferase, mitochondrial membrane (EC 2.3.1.23), encoded by TAZ1 [I2H1E2_TETBL].
- 1-acylglycerophosphocholine (18:1) + cardiolipin (1-16:0, 2-16:1, 3-18:1, 4-18:1) -> monolysocardiolipin (1-16:0, 2-16:1, 4-18:1) + phosphatidylcholine (1-18:1, 2-18:1) in the mitochondrial membrane. MLCL (1-16:0, 2-16:1, 4-18:1):PC (1-18:1, 2-18:1) acyltransferase, mitochondrial membrane (reversible) (EC 2.3.1.23), encoded by TAZ1 [I2H1E2_TETBL].
- monolysocardiolipin (1-16:0, 2-16:1, 4-18:1) + phosphatidylcholine (1-16:0, 2-18:1) -> 1-acylglycerophosphocholine (16:0) + cardiolipin (1-16:0, 2-16:1, 3-18:1, 4-18:1) in the mitochondrial membrane. MLCL (1-16:0, 2-16:1, 4-18:1):PC (1-16:0, 2-18:1) acyltransferase, mitochondrial membrane (EC 2.3.1.23), encoded by TAZ1 [I2H1E2_TETBL].
- 1-acylglycerophosphocholine (16:0) + cardiolipin (1-16:0, 2-16:1, 3-18:1, 4-18:1) -> monolysocardiolipin (1-16:0, 2-16:1, 4-18:1) + phosphatidylcholine (1-16:0, 2-18:1) in the mitochondrial membrane. MLCL (1-16:0, 2-16:1, 4-18:1):PC (1-16:0, 2-18:1) acyltransferase, mitochondrial membrane (reversible) (EC 2.3.1.23), encoded by TAZ1 [I2H1E2_TETBL].
- monolysocardiolipin (1-16:0, 2-16:1, 4-18:1) + phosphatidylcholine (1-18:0, 2-18:1) -> 1-acylglycerophosphocholine (18:0) + cardiolipin (1-16:0, 2-16:1, 3-18:1, 4-18:1) in the mitochondrial membrane. MLCL (1-16:0, 2-16:1, 4-18:1):PC (1-18:0, 2-18:1) acyltransferase, mitochondrial membrane (EC 2.3.1.23), encoded by TAZ1 [I2H1E2_TETBL].
- 1-acylglycerophosphocholine (18:0) + cardiolipin (1-18:1, 2-18:1, 3-16:0, 4-18:1) -> monolysocardiolipin (2-18:1, 3-16:0, 4-18:1) + phosphatidylcholine (1-18:0, 2-18:1) in the mitochondrial membrane. MLCL (2-18:1, 3-16:0, 4-18:1):PC (1-18:0, 2-18:1) acyltransferase, mitochondrial membrane (reversible) (EC 2.3.1.23), encoded by TAZ1 [I2H1E2_TETBL].
- monolysocardiolipin (1-16:1, 2-16:1, 4-18:1) + phosphatidylcholine (1-18:0, 2-18:1) -> 1-acylglycerophosphocholine (18:0) + cardiolipin (1-16:1, 2-16:1, 3-18:1, 4-18:1) in the mitochondrial membrane. MLCL (1-16:1, 2-16:1, 4-18:1):PC (1-18:0, 2-18:1) acyltransferase, mitochondrial membrane (EC 2.3.1.23), encoded by TAZ1 [I2H1E2_TETBL].
- 1-acylglycerophosphocholine (18:0) + cardiolipin (1-18:1, 2-18:1, 3-16:1, 4-18:1) -> monolysocardiolipin (2-18:1, 3-16:1, 4-18:1) + phosphatidylcholine (1-18:0, 2-18:1) in the mitochondrial membrane. MLCL (2-18:1, 3-16:1, 4-18:1):PC (1-18:0, 2-18:1) acyltransferase, mitochondrial membrane (reversible) (EC 2.3.1.23), encoded by TAZ1 [I2H1E2_TETBL].
- monolysocardiolipin (1-18:0, 2-16:1, 4-16:1) + phosphatidylcholine (1-18:0, 2-18:1) -> cardiolipin (1-18:0, 2-16:1, 3-18:1, 4-16:1) + 1-acylglycerophosphocholine (18:0) in the mitochondrial membrane. MLCL (1-18:0, 2-16:1, 4-16:1):PC (1-18:0, 2-18:1) acyltransferase, mitochondrial membrane (EC 2.3.1.23), encoded by TAZ1 [I2H1E2_TETBL].
- H2O + cardiolipin (1-18:0, 2-16:1, 3-18:1, 4-16:1) -> H+ + monolysocardiolipin (2-16:1, 3-18:1, 4-16:1) + stearate in the mitochondrial membrane. CL (1-18:0, 2-16:1, 3-18:1, 4-16:1) phospholipase (1-position), mitochondrial membrane (EC 3.5.1.-), encoded by CLD1 [I2H681_TETBL].
- cardiolipin (1-18:0, 2-16:1, 3-18:1, 4-16:1) + 1-acylglycerophosphocholine (16:0) -> monolysocardiolipin (1-18:0, 2-16:1, 4-16:1) + phosphatidylcholine (1-16:0, 2-18:1) in the mitochondrial membrane. MLCL (1-18:0, 2-16:1, 4-16:1):PC (1-16:0, 2-18:1) acyltransferase, mitochondrial membrane (reversible) (EC 2.3.1.23), encoded by TAZ1 [I2H1E2_TETBL].
- monolysocardiolipin (1-18:0, 2-16:1, 4-16:1) + phosphatidylcholine (1-16:0, 2-16:1) -> cardiolipin (1-18:0, 2-16:1, 3-16:1, 4-16:1) + 1-acylglycerophosphocholine (16:0) in the mitochondrial membrane. MLCL (1-18:0, 2-16:1, 4-16:1):PC (1-16:0, 2-16:1) acyltransferase, mitochondrial membrane (EC 2.3.1.23), encoded by TAZ1 [I2H1E2_TETBL].
- H2O + cardiolipin (1-18:0, 2-16:1, 3-16:1, 4-16:1) -> H+ + monolysocardiolipin (2-16:1, 3-16:1, 4-16:1) + stearate in the mitochondrial membrane. CL (1-18:0, 2-16:1, 3-16:1, 4-16:1) phospholipase (1-position), mitochondrial membrane (EC 3.5.1.-), encoded by CLD1 [I2H681_TETBL].
- cardiolipin (1-18:0, 2-16:1, 3-16:1, 4-16:1) + 1-acylglycerophosphocholine (16:0) -> monolysocardiolipin (1-18:0, 2-16:1, 4-16:1) + phosphatidylcholine (1-16:0, 2-16:1) in the mitochondrial membrane. MLCL (1-18:0, 2-16:1, 4-16:1):PC (1-16:0, 2-16:1) acyltransferase, mitochondrial membrane (reversible) (EC 2.3.1.23), encoded by TAZ1 [I2H1E2_TETBL].
- monolysocardiolipin (1-18:0, 2-16:1, 4-16:1) + phosphatidylcholine (1-16:1, 2-16:1) -> cardiolipin (1-18:0, 2-16:1, 3-16:1, 4-16:1) + 1-acylglycerophosphocholine (16:1) in the mitochondrial membrane. MLCL (1-18:0, 2-16:1, 4-16:1):PC (1-16:1, 2-16:1) acyltransferase, mitochondrial membrane (EC 2.3.1.23), encoded by TAZ1 [I2H1E2_TETBL].
- cardiolipin (1-18:0, 2-16:1, 3-16:1, 4-16:1) + 1-acylglycerophosphocholine (16:1) -> monolysocardiolipin (1-18:0, 2-16:1, 4-16:1) + phosphatidylcholine (1-16:1, 2-16:1) in the mitochondrial membrane. MLCL (1-18:0, 2-16:1, 4-16:1):PC (1-16:1, 2-16:1) acyltransferase, mitochondrial membrane (reversible) (EC 2.3.1.23), encoded by TAZ1 [I2H1E2_TETBL].
- monolysocardiolipin (1-18:0, 2-16:1, 4-16:1) + phosphatidylcholine (1-18:0, 2-16:1) -> cardiolipin (1-18:0, 2-16:1, 3-16:1, 4-16:1) + 1-acylglycerophosphocholine (18:0) in the mitochondrial membrane. MLCL (1-18:0, 2-16:1, 4-16:1):PC (1-18:0, 2-16:1) acyltransferase, mitochondrial membrane (EC 2.3.1.23), encoded by TAZ1 [I2H1E2_TETBL].
- cardiolipin (1-18:0, 2-16:1, 3-16:1, 4-16:1) + 1-acylglycerophosphocholine (18:0) -> monolysocardiolipin (1-18:0, 2-16:1, 4-16:1) + phosphatidylcholine (1-18:0, 2-16:1) in the mitochondrial membrane. MLCL (1-18:0, 2-16:1, 4-16:1):PC (1-18:0, 2-16:1) acyltransferase, mitochondrial membrane (reversible) (EC 2.3.1.23), encoded by TAZ1 [I2H1E2_TETBL].
- monolysocardiolipin (1-18:0, 2-16:1, 4-16:1) + phosphatidylcholine (1-18:1, 2-16:1) -> cardiolipin (1-18:0, 2-16:1, 3-16:1, 4-16:1) + 1-acylglycerophosphocholine (18:1) in the mitochondrial membrane. MLCL (1-18:0, 2-16:1, 4-16:1):PC (1-18:1, 2-16:1) acyltransferase, mitochondrial membrane (EC 2.3.1.23), encoded by TAZ1 [I2H1E2_TETBL].
- cardiolipin (1-18:0, 2-16:1, 3-16:1, 4-16:1) + 1-acylglycerophosphocholine (18:1) -> monolysocardiolipin (1-18:0, 2-16:1, 4-16:1) + phosphatidylcholine (1-18:1, 2-16:1) in the mitochondrial membrane. MLCL (1-18:0, 2-16:1, 4-16:1):PC (1-18:1, 2-16:1) acyltransferase, mitochondrial membrane (reversible) (EC 2.3.1.23), encoded by TAZ1 [I2H1E2_TETBL].
- monolysocardiolipin (1-18:0, 2-16:1, 4-16:1) + phosphatidylcholine (1-16:0, 2-18:1) -> cardiolipin (1-18:0, 2-16:1, 3-18:1, 4-16:1) + 1-acylglycerophosphocholine (16:0) in the mitochondrial membrane. MLCL (1-18:0, 2-16:1, 4-16:1):PC (1-16:0, 2-18:1) acyltransferase, mitochondrial membrane (EC 2.3.1.23), encoded by TAZ1 [I2H1E2_TETBL].
- cardiolipin (1-18:0, 2-16:1, 3-18:1, 4-16:1) + 1-acylglycerophosphocholine (16:1) -> monolysocardiolipin (1-18:0, 2-16:1, 4-16:1) + phosphatidylcholine (1-16:1, 2-18:1) in the mitochondrial membrane. MLCL (1-18:0, 2-16:1, 4-16:1):PC (1-16:1, 2-18:1) acyltransferase, mitochondrial membrane (reversible) (EC 2.3.1.23), encoded by TAZ1 [I2H1E2_TETBL].
- monolysocardiolipin (1-18:0, 2-16:1, 4-16:1) + phosphatidylcholine (1-16:1, 2-18:1) -> cardiolipin (1-18:0, 2-16:1, 3-18:1, 4-16:1) + 1-acylglycerophosphocholine (16:1) in the mitochondrial membrane. MLCL (1-18:0, 2-16:1, 4-16:1):PC (1-16:1, 2-18:1) acyltransferase, mitochondrial membrane (EC 2.3.1.23), encoded by TAZ1 [I2H1E2_TETBL].
- cardiolipin (1-18:0, 2-16:1, 3-18:1, 4-16:1) + 1-acylglycerophosphocholine (18:0) -> monolysocardiolipin (1-18:0, 2-16:1, 4-16:1) + phosphatidylcholine (1-18:0, 2-18:1) in the mitochondrial membrane. MLCL (1-18:0, 2-16:1, 4-16:1):PC (1-18:0, 2-18:1) acyltransferase, mitochondrial membrane (reversible) (EC 2.3.1.23), encoded by TAZ1 [I2H1E2_TETBL].
- monolysocardiolipin (1-18:0, 2-16:1, 4-16:1) + phosphatidylcholine (1-18:1, 2-18:1) -> cardiolipin (1-18:0, 2-16:1, 3-18:1, 4-16:1) + 1-acylglycerophosphocholine (18:1) in the mitochondrial membrane. MLCL (1-18:0, 2-16:1, 4-16:1):PC (1-18:1, 2-18:1) acyltransferase, mitochondrial membrane (EC 2.3.1.23), encoded by TAZ1 [I2H1E2_TETBL].
- cardiolipin (1-18:0, 2-16:1, 3-18:1, 4-16:1) + 1-acylglycerophosphocholine (18:1) -> monolysocardiolipin (1-18:0, 2-16:1, 4-16:1) + phosphatidylcholine (1-18:1, 2-18:1) in the mitochondrial membrane. MLCL (1-18:0, 2-16:1, 4-16:1):PC (1-18:1, 2-18:1) acyltransferase, mitochondrial membrane (reversible) (EC 2.3.1.23), encoded by TAZ1 [I2H1E2_TETBL].
- monolysocardiolipin (1-16:1, 2-16:1, 4-18:1) + phosphatidylcholine (1-18:1, 2-18:1) -> 1-acylglycerophosphocholine (18:1) + cardiolipin (1-16:1, 2-16:1, 3-18:1, 4-18:1) in the mitochondrial membrane. MLCL (1-16:1, 2-16:1, 4-18:1):PC (1-18:1, 2-18:1) acyltransferase, mitochondrial membrane (EC 2.3.1.23), encoded by TAZ1 [I2H1E2_TETBL].
- 1-acylglycerophosphocholine (18:1) + cardiolipin (1-16:1, 2-16:1, 3-18:1, 4-18:1) -> monolysocardiolipin (1-16:1, 2-16:1, 4-18:1) + phosphatidylcholine (1-18:1, 2-18:1) in the mitochondrial membrane. MLCL (1-16:1, 2-16:1, 4-18:1):PC (1-18:1, 2-18:1) acyltransferase, mitochondrial membrane (reversible) (EC 2.3.1.23), encoded by TAZ1 [I2H1E2_TETBL].
- monolysocardiolipin (1-16:1, 2-16:1, 4-18:1) + phosphatidylcholine (1-16:1, 2-18:1) -> 1-acylglycerophosphocholine (16:1) + cardiolipin (1-16:1, 2-16:1, 3-18:1, 4-18:1) in the mitochondrial membrane. MLCL (1-16:1, 2-16:1, 4-18:1):PC (1-16:1, 2-18:1) acyltransferase, mitochondrial membrane (EC 2.3.1.23), encoded by TAZ1 [I2H1E2_TETBL].
- 1-acylglycerophosphocholine (16:1) + cardiolipin (1-16:0, 2-16:1, 3-18:1, 4-18:1) -> monolysocardiolipin (1-16:0, 2-16:1, 4-18:1) + phosphatidylcholine (1-16:1, 2-18:1) in the mitochondrial membrane. MLCL (1-16:0, 2-16:1, 4-18:1):PC (1-16:1, 2-18:1) acyltransferase, mitochondrial membrane (reversible) (EC 2.3.1.23), encoded by TAZ1 [I2H1E2_TETBL].
- monolysocardiolipin (1-18:0, 2-16:1, 4-18:1) + phosphatidylcholine (1-16:1, 2-18:1) -> 1-acylglycerophosphocholine (16:1) + cardiolipin (1-18:0, 2-16:1, 3-18:1, 4-18:1) in the mitochondrial membrane. MLCL (1-18:0, 2-16:1, 4-18:1):PC (1-16:1, 2-18:1) acyltransferase, mitochondrial membrane (EC 2.3.1.23), encoded by TAZ1 [I2H1E2_TETBL].
- 1-acylglycerophosphocholine (16:1) + cardiolipin (1-16:1, 2-16:1, 3-18:1, 4-18:1) -> monolysocardiolipin (1-16:1, 2-16:1, 4-18:1) + phosphatidylcholine (1-16:1, 2-18:1) in the mitochondrial membrane. MLCL (1-16:1, 2-16:1, 4-18:1):PC (1-16:1, 2-18:1) acyltransferase, mitochondrial membrane (reversible) (EC 2.3.1.23), encoded by TAZ1 [I2H1E2_TETBL].
- monolysocardiolipin (1-18:1, 2-16:1, 4-18:1) + phosphatidylcholine (1-16:1, 2-18:1) -> 1-acylglycerophosphocholine (16:1) + cardiolipin (1-18:1, 2-16:1, 3-18:1, 4-18:1) in the mitochondrial membrane. MLCL (1-18:1, 2-16:1, 4-18:1):PC (1-16:1, 2-18:1) acyltransferase, mitochondrial membrane (EC 2.3.1.23), encoded by TAZ1 [I2H1E2_TETBL].
- cardiolipin (1-18:0, 2-16:1, 3-16:1, 4-18:1) + 1-acylglycerophosphocholine (16:1) -> monolysocardiolipin (1-18:0, 2-16:1, 4-18:1) + phosphatidylcholine (1-16:1, 2-16:1) in the mitochondrial membrane. MLCL (1-18:0, 2-16:1, 4-18:1):PC (1-16:1, 2-16:1) acyltransferase, mitochondrial membrane (reversible) (EC 2.3.1.23), encoded by TAZ1 [I2H1E2_TETBL].
- monolysocardiolipin (1-18:0, 2-16:1, 4-18:1) + phosphatidylcholine (1-16:0, 2-16:1) -> cardiolipin (1-18:0, 2-16:1, 3-16:1, 4-18:1) + 1-acylglycerophosphocholine (16:0) in the mitochondrial membrane. MLCL (1-18:0, 2-16:1, 4-18:1):PC (1-16:0, 2-16:1) acyltransferase, mitochondrial membrane (EC 2.3.1.23), encoded by TAZ1 [I2H1E2_TETBL].
- H2O + cardiolipin (1-18:0, 2-16:1, 3-16:1, 4-18:1) -> H+ + monolysocardiolipin (2-16:1, 3-16:1, 4-18:1) + stearate in the mitochondrial membrane. CL (1-18:0, 2-16:1, 3-16:1, 4-18:1) phospholipase (1-position), mitochondrial membrane (EC 3.5.1.-), encoded by CLD1 [I2H681_TETBL].
- cardiolipin (1-18:0, 2-16:1, 3-16:1, 4-18:1) + 1-acylglycerophosphocholine (16:0) -> monolysocardiolipin (1-18:0, 2-16:1, 4-18:1) + phosphatidylcholine (1-16:0, 2-16:1) in the mitochondrial membrane. MLCL (1-18:0, 2-16:1, 4-18:1):PC (1-16:0, 2-16:1) acyltransferase, mitochondrial membrane (reversible) (EC 2.3.1.23), encoded by TAZ1 [I2H1E2_TETBL].
- monolysocardiolipin (1-18:0, 2-16:1, 4-18:1) + phosphatidylcholine (1-16:1, 2-16:1) -> cardiolipin (1-18:0, 2-16:1, 3-16:1, 4-18:1) + 1-acylglycerophosphocholine (16:1) in the mitochondrial membrane. MLCL (1-18:0, 2-16:1, 4-18:1):PC (1-16:1, 2-16:1) acyltransferase, mitochondrial membrane (EC 2.3.1.23), encoded by TAZ1 [I2H1E2_TETBL].
- cardiolipin (1-18:0, 2-16:1, 3-16:1, 4-18:1) + 1-acylglycerophosphocholine (18:0) -> monolysocardiolipin (1-18:0, 2-16:1, 4-18:1) + phosphatidylcholine (1-18:0, 2-16:1) in the mitochondrial membrane. MLCL (1-18:0, 2-16:1, 4-18:1):PC (1-18:0, 2-16:1) acyltransferase, mitochondrial membrane (reversible) (EC 2.3.1.23), encoded by TAZ1 [I2H1E2_TETBL].
- monolysocardiolipin (1-18:0, 2-16:1, 4-18:1) + phosphatidylcholine (1-18:0, 2-16:1) -> cardiolipin (1-18:0, 2-16:1, 3-16:1, 4-18:1) + 1-acylglycerophosphocholine (18:0) in the mitochondrial membrane. MLCL (1-18:0, 2-16:1, 4-18:1):PC (1-18:0, 2-16:1) acyltransferase, mitochondrial membrane (EC 2.3.1.23), encoded by TAZ1 [I2H1E2_TETBL].
- cardiolipin (1-18:0, 2-16:1, 3-16:1, 4-18:1) + 1-acylglycerophosphocholine (18:1) -> monolysocardiolipin (1-18:0, 2-16:1, 4-18:1) + phosphatidylcholine (1-18:1, 2-16:1) in the mitochondrial membrane. MLCL (1-18:0, 2-16:1, 4-18:1):PC (1-18:1, 2-16:1) acyltransferase, mitochondrial membrane (reversible) (EC 2.3.1.23), encoded by TAZ1 [I2H1E2_TETBL].
- monolysocardiolipin (1-18:0, 2-16:1, 4-18:1) + phosphatidylcholine (1-18:1, 2-16:1) -> cardiolipin (1-18:0, 2-16:1, 3-16:1, 4-18:1) + 1-acylglycerophosphocholine (18:1) in the mitochondrial membrane. MLCL (1-18:0, 2-16:1, 4-18:1):PC (1-18:1, 2-16:1) acyltransferase, mitochondrial membrane (EC 2.3.1.23), encoded by TAZ1 [I2H1E2_TETBL].
- 1-acylglycerophosphocholine (18:1) + cardiolipin (1-18:0, 2-16:1, 3-18:1, 4-18:1) -> monolysocardiolipin (1-18:0, 2-16:1, 4-18:1) + phosphatidylcholine (1-18:1, 2-18:1) in the mitochondrial membrane. MLCL (1-18:0, 2-16:1, 4-18:1):PC (1-18:1, 2-18:1) acyltransferase, mitochondrial membrane (reversible) (EC 2.3.1.23), encoded by TAZ1 [I2H1E2_TETBL].
- monolysocardiolipin (1-18:0, 2-16:1, 4-18:1) + phosphatidylcholine (1-16:0, 2-18:1) -> 1-acylglycerophosphocholine (16:0) + cardiolipin (1-18:0, 2-16:1, 3-18:1, 4-18:1) in the mitochondrial membrane. MLCL (1-18:0, 2-16:1, 4-18:1):PC (1-16:0, 2-18:1) acyltransferase, mitochondrial membrane (EC 2.3.1.23), encoded by TAZ1 [I2H1E2_TETBL].
- 1-acylglycerophosphocholine (16:0) + cardiolipin (1-16:1, 2-16:1, 3-18:1, 4-18:1) -> monolysocardiolipin (1-16:1, 2-16:1, 4-18:1) + phosphatidylcholine (1-16:0, 2-18:1) in the mitochondrial membrane. MLCL (1-16:1, 2-16:1, 4-18:1):PC (1-16:0, 2-18:1) acyltransferase, mitochondrial membrane (reversible) (EC 2.3.1.23), encoded by TAZ1 [I2H1E2_TETBL].
- monolysocardiolipin (1-16:0, 2-18:1, 4-16:1) + phosphatidylcholine (1-16:0, 2-18:1) -> cardiolipin (1-16:0, 2-18:1, 3-18:1, 4-16:1) + 1-acylglycerophosphocholine (16:0) in the mitochondrial membrane. MLCL (1-16:0, 2-18:1, 4-16:1):PC (1-16:0, 2-18:1) acyltransferase, mitochondrial membrane (EC 2.3.1.23), encoded by TAZ1 [I2H1E2_TETBL].
- H2O + cardiolipin (1-16:0, 2-18:1, 3-18:1, 4-16:1) -> H+ + palmitate + monolysocardiolipin (2-18:1, 3-18:1, 4-16:1) in the mitochondrial membrane. CL (1-16:0, 2-18:1, 3-18:1, 4-16:1) phospholipase (1-position), mitochondrial membrane (EC 3.5.1.-), encoded by CLD1 [I2H681_TETBL].
- cardiolipin (1-16:0, 2-18:1, 3-18:1, 4-16:1) + 1-acylglycerophosphocholine (16:0) -> monolysocardiolipin (1-16:0, 2-18:1, 4-16:1) + phosphatidylcholine (1-16:0, 2-18:1) in the mitochondrial membrane. MLCL (1-16:0, 2-18:1, 4-16:1):PC (1-16:0, 2-18:1) acyltransferase, mitochondrial membrane (reversible) (EC 2.3.1.23), encoded by TAZ1 [I2H1E2_TETBL].
- monolysocardiolipin (1-16:0, 2-18:1, 4-16:1) + phosphatidylcholine (1-16:0, 2-16:1) -> cardiolipin (1-16:0, 2-18:1, 3-16:1, 4-16:1) + 1-acylglycerophosphocholine (16:0) in the mitochondrial membrane. MLCL (1-16:0, 2-18:1, 4-16:1):PC (1-16:0, 2-16:1) acyltransferase, mitochondrial membrane (EC 2.3.1.23), encoded by TAZ1 [I2H1E2_TETBL].
- H2O + cardiolipin (1-16:0, 2-18:1, 3-16:1, 4-16:1) -> H+ + palmitate + monolysocardiolipin (2-18:1, 3-16:1, 4-16:1) in the mitochondrial membrane. CL (1-16:0, 2-18:1, 3-16:1, 4-16:1) phospholipase (1-position), mitochondrial membrane (EC 3.5.1.-), encoded by CLD1 [I2H681_TETBL].
- cardiolipin (1-16:0, 2-18:1, 3-16:1, 4-16:1) + 1-acylglycerophosphocholine (16:0) -> monolysocardiolipin (1-16:0, 2-18:1, 4-16:1) + phosphatidylcholine (1-16:0, 2-16:1) in the mitochondrial membrane. MLCL (1-16:0, 2-18:1, 4-16:1):PC (1-16:0, 2-16:1) acyltransferase, mitochondrial membrane (reversible) (EC 2.3.1.23), encoded by TAZ1 [I2H1E2_TETBL].
- monolysocardiolipin (1-16:0, 2-18:1, 4-16:1) + phosphatidylcholine (1-16:1, 2-16:1) -> cardiolipin (1-16:0, 2-18:1, 3-16:1, 4-16:1) + 1-acylglycerophosphocholine (16:1) in the mitochondrial membrane. MLCL (1-16:0, 2-18:1, 4-16:1):PC (1-16:1, 2-16:1) acyltransferase, mitochondrial membrane (EC 2.3.1.23), encoded by TAZ1 [I2H1E2_TETBL].
- cardiolipin (1-16:0, 2-18:1, 3-16:1, 4-16:1) + 1-acylglycerophosphocholine (16:1) -> monolysocardiolipin (1-16:0, 2-18:1, 4-16:1) + phosphatidylcholine (1-16:1, 2-16:1) in the mitochondrial membrane. MLCL (1-16:0, 2-18:1, 4-16:1):PC (1-16:1, 2-16:1) acyltransferase, mitochondrial membrane (reversible) (EC 2.3.1.23), encoded by TAZ1 [I2H1E2_TETBL].
- monolysocardiolipin (1-16:0, 2-18:1, 4-16:1) + phosphatidylcholine (1-18:0, 2-16:1) -> cardiolipin (1-16:0, 2-18:1, 3-16:1, 4-16:1) + 1-acylglycerophosphocholine (18:0) in the mitochondrial membrane. MLCL (1-16:0, 2-18:1, 4-16:1):PC (1-18:0, 2-16:1) acyltransferase, mitochondrial membrane (EC 2.3.1.23), encoded by TAZ1 [I2H1E2_TETBL].
- cardiolipin (1-16:0, 2-18:1, 3-16:1, 4-16:1) + 1-acylglycerophosphocholine (18:0) -> monolysocardiolipin (1-16:0, 2-18:1, 4-16:1) + phosphatidylcholine (1-18:0, 2-16:1) in the mitochondrial membrane. MLCL (1-16:0, 2-18:1, 4-16:1):PC (1-18:0, 2-16:1) acyltransferase, mitochondrial membrane (reversible) (EC 2.3.1.23), encoded by TAZ1 [I2H1E2_TETBL].
- monolysocardiolipin (1-16:0, 2-18:1, 4-16:1) + phosphatidylcholine (1-18:1, 2-16:1) -> cardiolipin (1-16:0, 2-18:1, 3-16:1, 4-16:1) + 1-acylglycerophosphocholine (18:1) in the mitochondrial membrane. MLCL (1-16:0, 2-18:1, 4-16:1):PC (1-18:1, 2-16:1) acyltransferase, mitochondrial membrane (EC 2.3.1.23), encoded by TAZ1 [I2H1E2_TETBL].
- cardiolipin (1-16:0, 2-18:1, 3-16:1, 4-16:1) + 1-acylglycerophosphocholine (18:1) -> monolysocardiolipin (1-16:0, 2-18:1, 4-16:1) + phosphatidylcholine (1-18:1, 2-16:1) in the mitochondrial membrane. MLCL (1-16:0, 2-18:1, 4-16:1):PC (1-18:1, 2-16:1) acyltransferase, mitochondrial membrane (reversible) (EC 2.3.1.23), encoded by TAZ1 [I2H1E2_TETBL].
- monolysocardiolipin (1-16:0, 2-18:1, 4-16:1) + phosphatidylcholine (1-16:1, 2-18:1) -> cardiolipin (1-16:0, 2-18:1, 3-18:1, 4-16:1) + 1-acylglycerophosphocholine (16:1) in the mitochondrial membrane. MLCL (1-16:0, 2-18:1, 4-16:1):PC (1-16:1, 2-18:1) acyltransferase, mitochondrial membrane (EC 2.3.1.23), encoded by TAZ1 [I2H1E2_TETBL].
- cardiolipin (1-16:0, 2-18:1, 3-18:1, 4-16:1) + 1-acylglycerophosphocholine (16:1) -> monolysocardiolipin (1-16:0, 2-18:1, 4-16:1) + phosphatidylcholine (1-16:1, 2-18:1) in the mitochondrial membrane. MLCL (1-16:0, 2-18:1, 4-16:1):PC (1-16:1, 2-18:1) acyltransferase, mitochondrial membrane (reversible) (EC 2.3.1.23), encoded by TAZ1 [I2H1E2_TETBL].
- monolysocardiolipin (1-16:0, 2-18:1, 4-16:1) + phosphatidylcholine (1-18:0, 2-18:1) -> cardiolipin (1-16:0, 2-18:1, 3-18:1, 4-16:1) + 1-acylglycerophosphocholine (18:0) in the mitochondrial membrane. MLCL (1-16:0, 2-18:1, 4-16:1):PC (1-18:0, 2-18:1) acyltransferase, mitochondrial membrane (EC 2.3.1.23), encoded by TAZ1 [I2H1E2_TETBL].
- cardiolipin (1-16:0, 2-18:1, 3-18:1, 4-16:1) + 1-acylglycerophosphocholine (18:0) -> monolysocardiolipin (1-16:0, 2-18:1, 4-16:1) + phosphatidylcholine (1-18:0, 2-18:1) in the mitochondrial membrane. MLCL (1-16:0, 2-18:1, 4-16:1):PC (1-18:0, 2-18:1) acyltransferase, mitochondrial membrane (reversible) (EC 2.3.1.23), encoded by TAZ1 [I2H1E2_TETBL].
- monolysocardiolipin (1-16:0, 2-18:1, 4-16:1) + phosphatidylcholine (1-18:1, 2-18:1) -> cardiolipin (1-16:0, 2-18:1, 3-18:1, 4-16:1) + 1-acylglycerophosphocholine (18:1) in the mitochondrial membrane. MLCL (1-16:0, 2-18:1, 4-16:1):PC (1-18:1, 2-18:1) acyltransferase, mitochondrial membrane (EC 2.3.1.23), encoded by TAZ1 [I2H1E2_TETBL].
- cardiolipin (1-16:0, 2-18:1, 3-18:1, 4-16:1) + 1-acylglycerophosphocholine (18:1) -> monolysocardiolipin (1-16:0, 2-18:1, 4-16:1) + phosphatidylcholine (1-18:1, 2-18:1) in the mitochondrial membrane. MLCL (1-16:0, 2-18:1, 4-16:1):PC (1-18:1, 2-18:1) acyltransferase, mitochondrial membrane (reversible) (EC 2.3.1.23), encoded by TAZ1 [I2H1E2_TETBL].
- monolysocardiolipin (1-18:0, 2-16:1, 4-18:1) + phosphatidylcholine (1-18:1, 2-18:1) -> 1-acylglycerophosphocholine (18:1) + cardiolipin (1-18:0, 2-16:1, 3-18:1, 4-18:1) in the mitochondrial membrane. MLCL (1-18:0, 2-16:1, 4-18:1):PC (1-18:1, 2-18:1) acyltransferase, mitochondrial membrane (EC 2.3.1.23), encoded by TAZ1 [I2H1E2_TETBL].
- 1-acylglycerophosphocholine (18:1) + cardiolipin (1-18:1, 2-16:1, 3-18:1, 4-18:1) -> monolysocardiolipin (1-18:1, 2-16:1, 4-18:1) + phosphatidylcholine (1-18:1, 2-18:1) in the mitochondrial membrane. MLCL (1-18:1, 2-16:1, 4-18:1):PC (1-18:1, 2-18:1) acyltransferase, mitochondrial membrane (reversible) (EC 2.3.1.23), encoded by TAZ1 [I2H1E2_TETBL].
- monolysocardiolipin (1-18:1, 2-16:1, 4-18:1) + phosphatidylcholine (1-18:0, 2-18:1) -> 1-acylglycerophosphocholine (18:0) + cardiolipin (1-18:1, 2-16:1, 3-18:1, 4-18:1) in the mitochondrial membrane. MLCL (1-18:1, 2-16:1, 4-18:1):PC (1-18:0, 2-18:1) acyltransferase, mitochondrial membrane (EC 2.3.1.23), encoded by TAZ1 [I2H1E2_TETBL].
- 1-acylglycerophosphocholine (18:0) + cardiolipin (1-16:0, 2-16:1, 3-18:1, 4-18:1) -> monolysocardiolipin (1-16:0, 2-16:1, 4-18:1) + phosphatidylcholine (1-18:0, 2-18:1) in the mitochondrial membrane. MLCL (1-16:0, 2-16:1, 4-18:1):PC (1-18:0, 2-18:1) acyltransferase, mitochondrial membrane (reversible) (EC 2.3.1.23), encoded by TAZ1 [I2H1E2_TETBL].
- monolysocardiolipin (1-18:0, 2-16:1, 4-18:1) + phosphatidylcholine (1-18:0, 2-18:1) -> 1-acylglycerophosphocholine (18:0) + cardiolipin (1-18:0, 2-16:1, 3-18:1, 4-18:1) in the mitochondrial membrane. MLCL (1-18:0, 2-16:1, 4-18:1):PC (1-18:0, 2-18:1) acyltransferase, mitochondrial membrane (EC 2.3.1.23), encoded by TAZ1 [I2H1E2_TETBL].
- 1-acylglycerophosphocholine (18:0) + cardiolipin (1-16:1, 2-16:1, 3-18:1, 4-18:1) -> monolysocardiolipin (1-16:1, 2-16:1, 4-18:1) + phosphatidylcholine (1-18:0, 2-18:1) in the mitochondrial membrane. MLCL (1-16:1, 2-16:1, 4-18:1):PC (1-18:0, 2-18:1) acyltransferase, mitochondrial membrane (reversible) (EC 2.3.1.23), encoded by TAZ1 [I2H1E2_TETBL].